# Selenocompound metabolism - Rhodococcus globerulus
KEGG pathway rgo00450
Organism: Rhodococcus globerulus (Prokaryotes > Bacteria > Actinomycetota > Rhodococcus)
Derived from the reference map by orthology, which does not show that the pathway is active here.
Class: Metabolism > Metabolism of other amino acids

Reactions:
- L-Selenocysteine => L-Alanine + Hydrogen selenide. L-Selenocysteine + Reduced acceptor <=> Hydrogen selenide + L-Alanine + Acceptor (R03599, EC 4.4.1.16). Catalysed by cysteine desulfurase / selenocysteine lyase: KYT97_03525.
- Selenate => Adenylyl selenate. ATP + Selenate <=> Diphosphate + Adenylyl selenate (R04929, EC 2.7.7.4). Catalysed by bifunctional enzyme CysN/CysC: cysN (KYT97_03010), cysN (KYT97_10345), cysN (KYT97_22695), cysC (KYT97_26870); sulfate adenylyltransferase subunit 1: KYT97_25850; sulfate adenylyltransferase subunit 2: cysD (KYT97_03015), cysD (KYT97_10350), cysD (KYT97_22690), KYT97_25845, cysD (KYT97_26875).
- Se-Methyl-L-selenocysteine => Methaneselenol. Se-Methyl-L-selenocysteine + H2O <=> Pyruvate + Ammonia + Methaneselenol (R09366, EC 4.4.1.1). Catalysed by cystathionine gamma-lyase: KYT97_00025.
- L-Selenocysteine => L-Selenocystathionine. O-Phosphorylhomoserine + L-Selenocysteine <=> L-Selenocystathionine + Orthophosphate (R04944, EC 2.5.1.48). Catalysed by cystathionine gamma-synthase: KYT97_28530.
- Selenohomocysteine => L-Selenomethionine. Selenohomocysteine + 5-Methyltetrahydropteroyltri-L-glutamate <=> L-Selenomethionine + Tetrahydropteroyltri-L-glutamate (R09365, EC 2.1.1.13, 2.1.1.14). Catalysed by 5-methyltetrahydrofolate--homocysteine methyltransferase: metH (KYT97_04635); 5-methyltetrahydropteroyltriglutamate--homocysteine methyltransferase: metE (KYT97_10745), metE (KYT97_30500).
- L-Selenomethionine => Methaneselenol. L-Selenomethionine + H2O <=> Methaneselenol + Ammonia + 2-Oxobutanoate (R04770, EC 4.4.1.1). Catalysed by cystathionine gamma-lyase: KYT97_00025.
- L-Selenomethionine => Selenomethionyl-tRNA(Met). ATP + L-Selenomethionine + tRNA(Met) <=> AMP + Diphosphate + Selenomethionyl-tRNA(Met) (R04773, EC 6.1.1.10). Catalysed by methionyl-tRNA synthetase: metG (KYT97_29035).
- L-Selenocysteine => L-Selenocystathionine. O-Succinyl-L-homoserine + L-Selenocysteine <=> L-Selenocystathionine + Succinate (R04946, EC 2.5.1.48). Catalysed by cystathionine gamma-synthase: KYT97_28530.
- Selenate => Selenite. Selenite + H2O + Ferricytochrome c <=> Selenate + Ferrocytochrome c (R07229, EC 1.97.1.9). Catalysed by putative selenate reductase molybdopterin-binding subunit: KYT97_05770, KYT97_08000.
- Selenite => Hydrogen selenide. Hydrogen selenide + 3 NADP+ + 3 H2O <=> Selenite + 3 NADPH + 5 H+ (R03596, EC 1.8.1.9). Catalysed by thioredoxin reductase (NADPH): trxB (KYT97_19410), KYT97_27225.
- Methylselenic acid => Methaneselenol. 2 NADPH + 2 H+ + Methylselenic acid <=> 2 NADP+ + 2 H2O + Methaneselenol (R09372, EC 1.8.1.9). Catalysed by thioredoxin reductase (NADPH): trxB, KYT97_27225.
